2-deoxy-D-ribose 1-phosphate degradation in Gelidibacter algens

Class: Carbohydrate degradation. Proteins placed by automatic annotation (unreviewed entries).

Sub-pathway: D-glyceraldehyde 3-phosphate and acetaldehyde from 2-deoxy-alpha-D-ribose 1-phosphate
Step 2 of 2: deoxyribose-phosphate aldolase (EC 4.1.2.4). Genes: deoC (LX77_01831, A0A1A7R445)
  2-deoxy-D-ribose 5-phosphate = D-glyceraldehyde 3-phosphate + acetaldehyde [RHEA:12821]
